Xylene degradation - Neorhizobium galegae bv. officinalis bv. officinalis HAMBI 1141
KEGG pathway ngl00622
Organism: Neorhizobium galegae bv. officinalis bv. officinalis HAMBI 1141 (Prokaryotes > Bacteria > Alphaproteobacteria > Neorhizobium)
Genes are placed on KEGG's reference pathway by orthology. The organism may not use every step.
Class: Metabolism > Xenobiotics biodegradation and metabolism

Reactions
  p-Tolualdehyde => Toluate. p-Tolualdehyde + NADP+ + H2O <=> Toluate + NADPH + H+ (R05289, EC 1.2.1.28). Catalysed by benzaldehyde dehydrogenase (NAD): RG1141_PB00470.
  2-Methylbenzaldehyde => o-Toluate. 2-Methylbenzaldehyde + NADP+ + H2O <=> o-Toluate + NADPH + H+ (R05663, EC 1.2.1.28). Catalysed by benzaldehyde dehydrogenase (NAD): RG1141_PB00470.
  3-Methylbenzaldehyde => m-Methylbenzoate. 3-Methylbenzaldehyde + NADP+ + H2O <=> m-Methylbenzoate + NADPH + H+ (R05664, EC 1.2.1.28). Catalysed by benzaldehyde dehydrogenase (NAD): RG1141_PB00470.
  2-Hydroxy-2,4-pentadienoate => 4-Hydroxy-2-oxopentanoate. 2-Hydroxy-2,4-pentadienoate + H2O <=> 4-Hydroxy-2-oxopentanoate (R02601, EC 4.2.1.80). Catalysed by 2-keto-4-pentenoate hydratase: RG1141_CH34640.
  4-Methylcatechol => 2-Hydroxy-5-methyl-cis,cis-muconic semialdehyde. 4-Methylcatechol + Oxygen <=> 2-Hydroxy-5-methyl-cis,cis-muconic semialdehyde (R05295, EC 1.13.11.2). Catalysed by catechol 2,3-dioxygenase: RG1141_CH07760.
  2-Hydroxy-5-methyl-cis,cis-muconate <=> 2-Oxo-5-methyl-cis-muconate (R05389, EC 5.3.2.6). Catalysed by 4-oxalocrotonate tautomerase: RG1141_CH08220, RG1141_CH30890, RG1141_CH32890.
  2,3-Dihydroxytoluene => 2-Hydroxy-6-keto-2,4-heptadienoate. 2,3-Dihydroxytoluene + Oxygen <=> 2-Hydroxy-6-keto-2,4-heptadienoate (R04089, EC 1.13.11.2). Catalysed by catechol 2,3-dioxygenase: RG1141_CH07760.
